Organism: Lentzea waywayandensis. Proteins placed by automatic annotation (unreviewed entries).

Member: glucosamine-1-phosphate N-acetyltransferase (EC 2.3.1.157); UDP-N-acetylglucosamine diphosphorylase (EC 2.7.7.23). Genes: glmU (SAMN04488564_110372, A0A1I6FB09)
  alpha-D-glucosamine 1-phosphate + acetyl-CoA = N-acetyl-alpha-D-glucosamine 1-phosphate + CoA + H(+) [RHEA:13725]
  N-acetyl-alpha-D-glucosamine 1-phosphate + UTP + H(+) = UDP-N-acetyl-alpha-D-glucosamine + diphosphate [RHEA:13509]

Pathway: LPS lipid A biosynthesis (bacterial outer membrane biogenesis) in Lentzea waywayandensis.
